Amino acid metabolism > degradation > arginine > urease accessory protein activities > urease accessory protein (ureD)
Phyllostachys edulis, MapMan bin assignment (PLAZA 5.0)

Identifier: 4.2.1.3.1
Parent bin: Amino acid metabolism > degradation > arginine > urease accessory protein activities

Genes assigned to this bin (1):
- PH02Gene39978
